A KEGG organism pathway
Organism: Pestalotiopsis fici (Eukaryotes > Fungi > Ascomycetes > Sordariomycetes)
Derived from the reference map by orthology, which does not show that the pathway is active here.

## Reaction sequence 1
Step 1: (Glc)3 (GlcNAc)2 (Man)9 (Asn)1 => (Glc)2 (GlcNAc)2 (Man)9 (Asn)1. H2O + G00009 <=> beta-D-Glucose + G00171 (R05979, EC 3.2.1.106). Catalysed by mannosyl-oligosaccharide glucosidase: PFICI_04949, PFICI_08338.
Step 2: (Glc)2 (GlcNAc)2 (Man)9 (Asn)1 => (Glc)1 (GlcNAc)2 (Man)9 (Asn)1. H2O + G00171 <=> D-Glucose + G00010 (R05980, EC 3.2.1.207). Catalysed by mannosyl-oligosaccharide alpha-1,3-glucosidase: PFICI_09623.
Step 3: (Glc)1 (GlcNAc)2 (Man)9 (Asn)1 => (GlcNAc)2 (Man)9 (Asn)1. H2O + G00010 <=> D-Glucose + G00011 (R05981, EC 3.2.1.207). Catalysed by mannosyl-oligosaccharide alpha-1,3-glucosidase: PFICI_09623.
Step 4: (GlcNAc)2 (Man)9 (Asn)1 => (GlcNAc)2 (Man)8 (Asn)1. H2O + G00011 <=> D-Mannose + G10694 (R06722, EC 3.2.1.209). Catalysed by endoplasmic reticulum Man9GlcNAc2 1,2-alpha-mannosidase: PFICI_00615.
Step 5: (GlcNAc)2 (Man)8 (Asn)1 => (GlcNAc)2 (Man)5 (Asn)1. G10694 + 3 H2O <=> G00012 + 3 D-Mannose (R12479, EC 3.2.1.113). Catalysed by mannosyl-oligosaccharide alpha-1,2-mannosidase: PFICI_01833, PFICI_06247, PFICI_07574, PFICI_11043, PFICI_11466, PFICI_14351, PFICI_14445, PFICI_14737.

## Reaction sequence 2 (genes listed for only part of it)
Step 1: Dolichyl phosphate => N-Acetyl-D-glucosaminyldiphosphodolichol. UDP-N-acetyl-alpha-D-glucosamine + Dolichyl phosphate <=> UMP + N-Acetyl-D-glucosaminyldiphosphodolichol (R05969, EC 2.7.8.15). Catalysed by UDP-N-acetylglucosamine--dolichyl-phosphate N-acetylglucosaminephosphotransferase: PFICI_04511.
Step 2: N-Acetyl-D-glucosaminyldiphosphodolichol => N,N'-Chitobiosyldiphosphodolichol. Reaction R05970. No gene is listed for this step.
Step 3: N,N'-Chitobiosyldiphosphodolichol => (GlcNAc)2 (Man)1 (PP-Dol)1. GDP-D-mannose + N,N'-Chitobiosyldiphosphodolichol <=> GDP + G00003 (R05972, EC 2.4.1.142). Catalysed by beta-1,4-mannosyltransferase: PFICI_04935.
Step 4: (GlcNAc)2 (Man)1 (PP-Dol)1 => (GlcNAc)2 (Man)2 (PP-Dol)1. GDP-D-mannose + G00003 <=> GDP + G00004 (R05973, EC 2.4.1.132). Catalysed by alpha-1,3/alpha-1,6-mannosyltransferase: PFICI_09278.
Step 5: (GlcNAc)2 (Man)2 (PP-Dol)1 => (GlcNAc)2 (Man)3 (PP-Dol)1. GDP-D-mannose + G00004 <=> GDP + G00005 (R06238, EC 2.4.1.257). Catalysed by alpha-1,3/alpha-1,6-mannosyltransferase: PFICI_09278.
Step 6: (GlcNAc)2 (Man)3 (PP-Dol)1 => (GlcNAc)2 (Man)4 (PP-Dol)1. G00005 + GDP-D-mannose <=> G10526 + GDP (R06127, EC 2.4.1.131). Catalysed by alpha-1,2-mannosyltransferase: PFICI_04030.
Step 7: (GlcNAc)2 (Man)4 (PP-Dol)1 => (GlcNAc)2 (Man)5 (PP-Dol)1. G10526 + GDP-D-mannose <=> G00006 + GDP (R06128, EC 2.4.1.131). Catalysed by alpha-1,2-mannosyltransferase: PFICI_04030.
Step 8: (GlcNAc)2 (Man)5 (PP-Dol)1 => (GlcNAc)2 (Man)6 (PP-Dol)1. Dolichyl phosphate D-mannose + G00006 <=> Dolichyl phosphate + G10595 (R06258, EC 2.4.1.258). Catalysed by alpha-1,3-mannosyltransferase: PFICI_04253.
Step 9: (GlcNAc)2 (Man)6 (PP-Dol)1 => (GlcNAc)2 (Man)7 (PP-Dol)1. Dolichyl phosphate D-mannose + G10595 <=> Dolichyl phosphate + G10596 (R06259, EC 2.4.1.259). Catalysed by alpha-1,2-mannosyltransferase: PFICI_04708.
Step 10: (GlcNAc)2 (Man)7 (PP-Dol)1 => (GlcNAc)2 (Man)8 (PP-Dol)1. Dolichyl phosphate D-mannose + G10596 <=> Dolichyl phosphate + G10597 (R06260, EC 2.4.1.260). Catalysed by alpha-1,6-mannosyltransferase: PFICI_01052.
Step 11: (GlcNAc)2 (Man)8 (PP-Dol)1 => (GlcNAc)2 (Man)9 (PP-Dol)1. Dolichyl phosphate D-mannose + G10597 <=> Dolichyl phosphate + G00007 (R06261, EC 2.4.1.261). Catalysed by alpha-1,2-mannosyltransferase: PFICI_04708.
Step 12: From the substrate of step 1: Dolichyl phosphate => Dolichyl beta-D-glucosyl phosphate. UDP-glucose + Dolichyl phosphate <=> UDP + Dolichyl beta-D-glucosyl phosphate (R01005, EC 2.4.1.117). Catalysed by dolichyl-phosphate beta-glucosyltransferase: PFICI_04282.
Step 13: Dolichyl beta-D-glucosyl phosphate + (GlcNAc)2 (Man)9 (PP-Dol)1 => (Glc)1 (GlcNAc)2 (Man)9 (PP-Dol)1. Dolichyl D-glucosyl phosphate + G00007 <=> Dolichyl phosphate + G10598 (R06262, EC 2.4.1.267). Catalysed by alpha-1,3-glucosyltransferase: PFICI_00912.
Step 14: (Glc)1 (GlcNAc)2 (Man)9 (PP-Dol)1 => (Glc)2 (GlcNAc)2 (Man)9 (PP-Dol)1. Dolichyl D-glucosyl phosphate + G10598 <=> Dolichyl phosphate + G10599 (R06263, EC 2.4.1.265). Catalysed by alpha-1,3-glucosyltransferase: PFICI_12996.
Step 15: (Glc)2 (GlcNAc)2 (Man)9 (PP-Dol)1 => (Glc)3 (GlcNAc)2 (Man)9 (PP-Dol)1. Dolichyl D-glucosyl phosphate + G10599 <=> Dolichyl phosphate + G00008 (R06264, EC 2.4.1.256). Catalysed by alpha-1,2-glucosyltransferase: PFICI_04985.

## Further reactions
- (GlcNAc)4 (Man)3 (Asn)1 => (GlcNAc)5 (Man)3 (Asn)1. UDP-N-acetyl-D-glucosamine + G00015 <=> UDP + G00019 (R05986, EC 2.4.1.144). Catalysed by beta-1,4-mannosyl-glycoprotein beta-1,4-N-acetylglucosaminyltransferase: PFICI_01152.
- (Glc)3 (GlcNAc)2 (Man)9 (PP-Dol)1 + Protein asparagine => Dolichyl diphosphate + (Glc)3 (GlcNAc)2 (Man)9 (Asn)1. Protein asparagine + G00008 <=> Dolichyl diphosphate + G00009 (R05976, EC 2.4.99.18). Catalysed by dolichyl-diphosphooligosaccharide---protein glycosyltransferase: PFICI_00866; dolichyl-diphosphooligosaccharide---protein glycosyltransferase subunit 1 (ribophorin I): PFICI_01112; dolichyl-diphosphooligosaccharide---protein glycosyltransferase subunit 2 (ribophorin II): PFICI_06966; dolichyl-diphosphooligosaccharide---protein glycosyltransferase subunit DAD1/OST2: PFICI_02070; dolichyl-diphosphooligosaccharide---protein glycosyltransferase subunit 3/6: PFICI_06428; dolichyl-diphosphooligosaccharide---protein glycosyltransferase subunit DDOST/WBP1: PFICI_02848.
- GDP-mannose + Dolichyl phosphate => Dolichyl phosphate D-mannose. GDP-mannose + Dolichyl phosphate <=> GDP + Dolichyl phosphate D-mannose (R01009, EC 2.4.1.83). Catalysed by dolichol-phosphate mannosyltransferase: PFICI_15306; dolichol phosphate-mannose biosynthesis regulatory protein: PFICI_11691; dolichol-phosphate mannosyltransferase subunit 3: PFICI_15280.
- Dolichyl diphosphate => Dolichyl phosphate. Dolichyl diphosphate + H2O <=> Dolichyl phosphate + Orthophosphate (R01004, EC 3.6.1.43). Catalysed by dolichyldiphosphatase: PFICI_09467.
- Polyprenol => Dolichol. Dolichol + NADP+ <=> Polyprenol + NADPH + H+ (R12299, EC 1.3.1.94). Catalysed by 3-oxo-5-alpha-steroid 4-dehydrogenase 3 / polyprenol reductase: PFICI_03778.
- ditrans,polycis-Polyprenal => Dolichal. Dolichal + NADP+ <=> ditrans,polycis-Polyprenal + NADPH + H+ (R13444, EC 1.3.1.94). Catalysed by 3-oxo-5-alpha-steroid 4-dehydrogenase 3 / polyprenol reductase: PFICI_03778.

## Interactions and regulation (reference wiring, genes placed by orthology)
- Key: -> activation, -| inhibition, => induced expression, =| repressed expression, --- binding, -+- dissociation, ..> indirect effect, -/- lost interaction, ... state change.
- PFICI_00615 [MAN1B] is linked to PFICI_01833 [MAN1A_C] group (PFICI_01833 [MAN1A_C], PFICI_06247 [MAN1A_C], PFICI_07574 [MAN1A_C], PFICI_11043 [MAN1A_C], PFICI_11466 [MAN1A_C], PFICI_14351 [MAN1A_C], PFICI_14445 [MAN1A_C], PFICI_14737 [MAN1A_C]) (relation type not given)

Name of this pathway: N-Glycan biosynthesis - Pestalotiopsis fici
KEGG pathway pfy00510
Class: Metabolism > Glycan biosynthesis and metabolism

## Modules complete in this genome
- N-glycosylation by oligosaccharyltransferase (M00072)
- N-glycan precursor trimming (M00073)
